# Fructose and mannose metabolism - Singulisphaera photorubra
KEGG pathway sing00051
Organism: Singulisphaera photorubra (Prokaryotes > Bacteria > Planctomycetota > Singulisphaera)
The steps and any description are KEGG's general ones. This genome's genes are matched to them by orthology.
Only part of this genome's gene assignments is listed here.
Class: Metabolism > Carbohydrate metabolism

## GDP-Man biosynthesis, Fru-6P => GDP-Man (module M01000, complete in this genome)
Step 1: D-Fructose 6-phosphate <=> D-Mannose 6-phosphate. Reaction R00772.
Step 2: D-Mannose 6-phosphate <=> D-Mannose 1-phosphate (R01818, EC 5.4.2.8). Catalysed by phosphomannomutase: glmM (V5E97_14855).
Step 3: D-Mannose 1-phosphate => GDP-mannose. GTP + D-Mannose 1-phosphate <=> Diphosphate + GDP-mannose (R00885, EC 2.7.7.13). Catalysed by mannose-1-phosphate guanylyltransferase: V5E97_13630.

## Further reactions
- GDP-mannose => GDP-4-dehydro-6-deoxy-D-mannose. GDP-mannose <=> GDP-4-dehydro-6-deoxy-D-mannose + H2O (R00888, EC 4.2.1.47). Catalysed by GDPmannose 4,6-dehydratase: gmd (V5E97_16240).
- D-Fructose 6-phosphate => D-Fructose 1,6-bisphosphate. ATP + D-Fructose 6-phosphate <=> ADP + D-Fructose 1,6-bisphosphate (R00756, EC 2.7.1.11). Catalysed by 6-phosphofructokinase 1: V5E97_23825; ATP-dependent phosphofructokinase / diphosphate-dependent phosphofructokinase: V5E97_26050.
- D-Fructose 1,6-bisphosphate => D-Fructose 6-phosphate. D-Fructose 1,6-bisphosphate + H2O <=> D-Fructose 6-phosphate + Orthophosphate (R00762, EC 3.1.3.11). Catalysed by fructose-1,6-bisphosphatase III: V5E97_33240.
- D-Fructose 6-phosphate <=> D-Fructose 1,6-bisphosphate. Diphosphate + D-Fructose 6-phosphate <=> Orthophosphate + D-Fructose 1,6-bisphosphate (R00764, EC 2.7.1.90). Catalysed by ATP-dependent phosphofructokinase / diphosphate-dependent phosphofructokinase: V5E97_26050.
- D-Glyceraldehyde 3-phosphate <=> Glycerone phosphate (R01015, EC 5.3.1.1). Catalysed by triosephosphate isomerase (TIM): tpiA (V5E97_37955).
- L-Fuculose 1-phosphate => (S)-Lactaldehyde + Glycerone phosphate. L-Fuculose 1-phosphate <=> Glycerone phosphate + (S)-Lactaldehyde (R02262, EC 4.1.2.17). Catalysed by L-fuculose-phosphate aldolase: V5E97_36995.

## Modules complete in this genome
- GDP-Man biosynthesis, Fru-6P => GDP-Man (M01000)
- GDP-D-Rha biosynthesis, GDP-Man => GDP-D-Rha (M01018)
